GABA synthesis, release, reuptake and degradation

Organism: Xenopus tropicalis
Source: Reactome R-XTR-888590

Inferred computationally, by protein orthology, from the curated human pathway; names of forms and residue numbers follow that pathway's proteins.

PMID: 16787421, 19428801

Parent pathway: Neurotransmitter release cycle
Child pathways:
- Reuptake of GABA
- GABA synthesis
- Degradation of GABA

Steps:

Reaction 1: GABA loaded synaptic vesicle Docking and Priming
STXBP1-1 [cytosol] + GABA Loaded synaptic vesicle [clathrin-sculpted gamma-aminobutyric acid transport vesicle membrane] + CPLX1 [cytosol] + STX1A [plasma membrane] + RIMS1 [cytosol] + SNAP25 {S-palmitoyl-L-cysteine at 85, S-palmitoyl-L-cysteine at 88, S-palmitoyl-L-cysteine at 90, S-palmitoyl-L-cysteine at 92} [plasma membrane] -> Docked GABA loaded synaptic vesicle [cytosol]
Catalyst: GABA Loaded synaptic vesicle [clathrin-sculpted gamma-aminobutyric acid transport vesicle membrane], SNARE binding
Where:
  GABA Loaded synaptic vesicle = complex of Ghost homologue of RAB3A, DNAJC5, Ghost homologue of SLC32A1, GABA, VAMP2, PXLP-GAD dimers, SYT1, HSPA8
  GABA = gamma-aminobutyric acid zwitterion
  PXLP-GAD dimers = any of PXLP-K396-GAD2 dimer, PXLP-GAD1:PXLP-GAD2
  PXLP-K396-GAD2 dimer = complex of 2 PXLP-K396-GAD2
  PXLP-K396-GAD2: with N6-pyridoxal phosphate-L-lysine at 396
  PXLP-GAD1:PXLP-GAD2 = complex of PXLP-K396-GAD2, PXLP-K405-GAD1
  PXLP-K405-GAD1: with N6-pyridoxal phosphate-L-lysine at 405
  Docked GABA loaded synaptic vesicle = complex of STXBP1-1, GABA Loaded synaptic vesicle, CPLX1, STX1A, RIMS1, SNAP25 {S-palmitoyl-L-cysteine at 85, S-palmitoyl-L-cysteine at 88, S-palmitoyl-L-cysteine at 90, S-palmitoyl-L-cysteine at 92}
PMID: 16722236

Participating genes (sub-pathways included) (16): abat, aldh5a1, cplx1, dnajc5, gad1, gad2, hspa8, rims1, slc6a11, slc6a12, slc6a1l, snap25, stx1a, stxbp1, syt1, vamp2